IMP biosynthesis via salvage pathway in Actinacidiphila paucisporea

Class: Purine metabolism. Proteins placed by automatic annotation (unreviewed entries).

Sub-pathway: IMP from hypoxanthine
Step 1 of 1: hypoxanthine phosphoribosyltransferase (EC 2.4.2.8). Genes: SAMN05216499_11050 (A0A1M7HUJ8)
  IMP + diphosphate = hypoxanthine + 5-phospho-alpha-D-ribose 1-diphosphate [RHEA:17973]
  GMP + diphosphate = guanine + 5-phospho-alpha-D-ribose 1-diphosphate [RHEA:25424]
